# RNA degradation - Mycobacterium liflandii
KEGG pathway mli03018
Organism: Mycobacterium liflandii (Prokaryotes > Bacteria > Actinomycetota > Mycobacterium)
Derived from the reference map by orthology, which does not show that the pathway is active here.
Class: Genetic Information Processing > Folding, sorting and degradation

The correct processing, quality control and turnover of cellular RNA molecules are critical to many aspects in the expression of genetic information. In eukaryotes, two major pathways of mRNA decay exist and both pathways are initiated by poly(A) shortening of the mRNA. In the 5' to 3' pathway, this is followed by decapping which then permits the 5' to 3' exonucleolytic degradation of transcripts. In the 3' to 5' pathway, the exosome, a large multisubunit complex, plays a key role. The exosome exists in archaeal cells, too. In bacteria, endoribonuclease E, a key enzyme involved in RNA decay and processing, organizes a protein complex called degradosome. RNase E or R interacts with the phosphate-dependent exoribonuclease polynucleotide phosphorylase, DEAD-box helicases, and additional factors in the RNA-degrading complex.

## Genes
ppk (MULP_01886): polyphosphate kinase Ppk [K00937; EC 2.7.4.1]
gpsI (MULP_02096): polyribonucleotide nucleotidyltransferase GpsI [K00962; EC 2.7.7.8]
pcnA (MULP_05755): poly(a) polymerase PcnA [K00970; EC 2.7.7.19]
eno (MULP_04678): enolase Eno [K01689; EC 4.2.1.11]
rho (MULP_04265): transcription termination factor Rho [K03628]
dnaK (MULP_00624): chaperone protein DnaK [K04043]
groELL2 (MULP_00762): chaperonin GroEL2 [K04077; EC 5.6.1.7]
groEL (MULP_01258): chaperonin GroEL [K04077; EC 5.6.1.7]
deaD (MULP_04362): cold-shock DEAD-box protein, DeaD [K05592; EC 5.6.2.7]
MULP_02129: hydrolase (metallo-beta-lactamase superfamily) [K12574; EC 3.1.-.-]
pvdS (MULP_01480): transcriptional regulatory protein PvdS [K22468; EC 2.7.4.34]
